Gut microbiome atlas model msp_0480: Streptomycin biosynthesis
Organism: unclassified Lachnospiraceae (metagenomic species pangenome msp_0480)
6 reactions.
The model file names no subsystems; reactions are grouped by the subsystem or pathway that their identifiers have in BiGG, VMH, KEGG or MetaCyc, so a group may be only a fragment of its pathway.

reaction | equation | compartment | EC | gene rule | PMID
ATP:D-glucose 6-phosphotransferase | ATP + D-Glucose => ADP + D-glucose-6-phosphate | cytosol | 2.7.1.1, 2.7.1.2 | - | -
1D-myo-Inositol 3-phosphate phosphahydrolase | H2O + Inositol 3-phosphate => Phosphate + H+ + L-Inositol | cytosol | 3.1.3.25 | - | -
dTTP:alpha-D-glucose-1-phosphate thymidylyltransferase | Glucose-1-phosphate + TTP <=> PPi + dTDPglucose | cytosol | 2.7.7.24, 2.7.7.33 | - | -
dTDPglucose 4,6-hydro-lyase | dTDPglucose => H2O + dTDP-4-oxo-6-deoxy-D-glucose | cytosol | 4.2.1.46 | - | -
dTDP-4-dehydro-6-deoxy-D-glucose 3,5-epimerase | dTDP-4-oxo-6-deoxy-D-glucose <=> dTDP-4-oxo-L-rhamnose | cytosol | 5.1.3.13 | - | -
dTDP-6-deoxy-L-mannose:NADP+ 4-oxidoreductase | NADPH + H+ + dTDP-4-oxo-L-rhamnose => NADP + dTDP-rhamnose | cytosol | 1.1.1.133 | - | -